Organism: Lipotes vexillifer. Proteins placed by automatic annotation (unreviewed entries).

Sub-pathway: phosphatidylcholine from phosphocholine
Step 1 of 2: choline-phosphate cytidylyltransferase (EC 2.7.7.15). Genes: PCYT1A (A0A340XX48), PCYT1B (A0A340XXK2)
  phosphocholine + CTP + H(+) = CDP-choline + diphosphate [RHEA:18997]

Not placed at a step:
Member: phosphatidylethanolamine N-methyltransferase (EC 2.1.1.17); phosphatidyl-N-methylethanolamine N-methyltransferase (EC 2.1.1.71). Genes: PEMT (A0A340WLD1)
  a 1,2-diacyl-sn-glycero-3-phosphoethanolamine + S-adenosyl-L-methionine = a 1,2-diacyl-sn-glycero-3-phospho-N-methylethanolamine + S-adenosyl-L-homocysteine + H(+) [RHEA:11164]
  a 1,2-diacyl-sn-glycero-3-phospho-N-methylethanolamine + S-adenosyl-L-methionine = a 1,2-diacyl-sn-glycero-3-phospho-N,N-dimethylethanolamine + S-adenosyl-L-homocysteine + H(+) [RHEA:32735]
  a 1,2-diacyl-sn-glycero-3-phospho-N,N-dimethylethanolamine + S-adenosyl-L-methionine = a 1,2-diacyl-sn-glycero-3-phosphocholine + S-adenosyl-L-homocysteine + H(+) [RHEA:32739]
  1,2-di-(9Z-octadecenoyl)-sn-glycero-3-phospho-N,N-dimethylethanolamine + S-adenosyl-L-methionine = 1,2-di-(9Z-octadecenoyl)-sn-glycero-3-phosphocholine + S-adenosyl-L-homocysteine + H(+) [RHEA:70623]
  1,2-di-(9Z,12Z,15Z-octadecatrienoyl)-sn-glycero-3-phospho-N-methylethanolamine + S-adenosyl-L-methionine = 1,2-di-(9Z,12Z,15Z-octadecatrienoyl)-sn-glycero-3-phospho-N,N-dimethylethanolamine + S-adenosyl-L-homocysteine + H(+) [RHEA:70755]
  1-hexadecanoyl-2-(4Z,7Z,10Z,13Z,16Z,19Z-docosahexaenoyl)-sn-glycero-3-phosphoethanolamine + S-adenosyl-L-methionine = 1-hexadecanoyl-2-(4Z,7Z,10Z,13Z,16Z,19Z-docosahexaenoyl)-sn-glycero-3-phospho-N-methylethanolamine + S-adenosyl-L-homocysteine + H(+) [RHEA:70763]
  1-hexadecanoyl-2-(4Z,7Z,10Z,13Z,16Z,19Z-docosahexaenoyl)-sn-glycero-3-phospho-N-methylethanolamine + S-adenosyl-L-methionine = 1-hexadecanoyl-2-(4Z,7Z,10Z,13Z,16Z,19Z-docosahexaenoyl)-sn-glycero-3-phospho-N,N-dimethylethanolamine + S-adenosyl-L-homocysteine + H(+) [RHEA:70767]
  1,2-di-(9Z,12Z,15Z-octadecatrienoyl)-sn-glycero-3-phospho-N,N-dimethylethanolamine + S-adenosyl-L-methionine = 1,2-di-(9Z,12Z,15Z-octadecatrienoyl)-sn-glycero-3-phosphocholine + S-adenosyl-L-homocysteine + H(+) [RHEA:70759]
  1,2-di-(9Z,12Z,15Z-octadecatrienoyl)-sn-glycero-3-phosphoethanolamine + S-adenosyl-L-methionine = 1,2-di-(9Z,12Z,15Z-octadecatrienoyl)-sn-glycero-3-phospho-N-methylethanolamine + S-adenosyl-L-homocysteine + H(+) [RHEA:70751]
  1,2-di-(9Z-octadecenoyl)-sn-glycero-3-phospho-N-methylethanolamine + S-adenosyl-L-methionine = 1,2-di-(9Z-octadecenoyl)-sn-glycero-3-phospho-N,N-dimethylethanolamine + S-adenosyl-L-homocysteine + H(+) [RHEA:46112]
  1,2-di-(9Z,12Z-octadecadienoyl)-sn-glycero-3-phospho-N-methylethanolamine + S-adenosyl-L-methionine = 1,2-di-(9Z,12Z-octadecadienoyl)-sn-glycero-3-phospho-N,N-dimethylethanolamine + S-adenosyl-L-homocysteine + H(+) [RHEA:70743]
  1,2-di-(9Z,12Z-octadecadienoyl)-sn-glycero-3-phospho-N,N-dimethylethanolamine + S-adenosyl-L-methionine = 1,2-di-(9Z,12Z-octadecadienoyl)-sn-glycero-3-phosphocholine + S-adenosyl-L-homocysteine + H(+) [RHEA:70747]
  1,2-di-(9Z,12Z-octadecadienoyl)-sn-glycero-3-phosphoethanolamine + S-adenosyl-L-methionine = 1,2-di-(9Z,12Z-octadecadienoyl)-sn-glycero-3-phospho-N-methylethanolamine + S-adenosyl-L-homocysteine + H(+) [RHEA:70739]
  1-hexadecanoyl-2-(4Z,7Z,10Z,13Z,16Z,19Z-docosahexaenoyl)-sn-glycero-3-phospho-N,N-dimethylethanolamine + S-adenosyl-L-methionine = 1-hexadecanoyl-2-(4Z,7Z,10Z,13Z,16Z,19Z-docosahexaenoyl)-sn-glycero-3-phosphocholine + S-adenosyl-L-homocysteine + H(+) [RHEA:70771]
  1,2-di-(9Z-octadecenoyl)-sn-glycero-3-phosphoethanolamine + S-adenosyl-L-methionine = 1,2-di-(9Z-octadecenoyl)-sn-glycero-3-phospho-N-methylethanolamine + S-adenosyl-L-homocysteine + H(+) [RHEA:70619]
Member: phosphatidylethanolamine N-methyltransferase (EC 2.1.1.17); phosphatidyl-N-methylethanolamine N-methyltransferase (EC 2.1.1.71). Genes: PEMT (A0A340WFR3)
  a 1,2-diacyl-sn-glycero-3-phosphoethanolamine + S-adenosyl-L-methionine = a 1,2-diacyl-sn-glycero-3-phospho-N-methylethanolamine + S-adenosyl-L-homocysteine + H(+) [RHEA:11164]
  a 1,2-diacyl-sn-glycero-3-phospho-N,N-dimethylethanolamine + S-adenosyl-L-methionine = a 1,2-diacyl-sn-glycero-3-phosphocholine + S-adenosyl-L-homocysteine + H(+) [RHEA:32739]
  a 1,2-diacyl-sn-glycero-3-phospho-N-methylethanolamine + S-adenosyl-L-methionine = a 1,2-diacyl-sn-glycero-3-phospho-N,N-dimethylethanolamine + S-adenosyl-L-homocysteine + H(+) [RHEA:32735]
  1,2-di-(9Z,12Z-octadecadienoyl)-sn-glycero-3-phosphoethanolamine + S-adenosyl-L-methionine = 1,2-di-(9Z,12Z-octadecadienoyl)-sn-glycero-3-phospho-N-methylethanolamine + S-adenosyl-L-homocysteine + H(+) [RHEA:70739]
  1,2-di-(9Z,12Z,15Z-octadecatrienoyl)-sn-glycero-3-phospho-N,N-dimethylethanolamine + S-adenosyl-L-methionine = 1,2-di-(9Z,12Z,15Z-octadecatrienoyl)-sn-glycero-3-phosphocholine + S-adenosyl-L-homocysteine + H(+) [RHEA:70759]
  1-hexadecanoyl-2-(4Z,7Z,10Z,13Z,16Z,19Z-docosahexaenoyl)-sn-glycero-3-phospho-N-methylethanolamine + S-adenosyl-L-methionine = 1-hexadecanoyl-2-(4Z,7Z,10Z,13Z,16Z,19Z-docosahexaenoyl)-sn-glycero-3-phospho-N,N-dimethylethanolamine + S-adenosyl-L-homocysteine + H(+) [RHEA:70767]
  1,2-di-(9Z,12Z-octadecadienoyl)-sn-glycero-3-phospho-N,N-dimethylethanolamine + S-adenosyl-L-methionine = 1,2-di-(9Z,12Z-octadecadienoyl)-sn-glycero-3-phosphocholine + S-adenosyl-L-homocysteine + H(+) [RHEA:70747]
  1,2-di-(9Z-octadecenoyl)-sn-glycero-3-phosphoethanolamine + S-adenosyl-L-methionine = 1,2-di-(9Z-octadecenoyl)-sn-glycero-3-phospho-N-methylethanolamine + S-adenosyl-L-homocysteine + H(+) [RHEA:70619]
  1-hexadecanoyl-2-(4Z,7Z,10Z,13Z,16Z,19Z-docosahexaenoyl)-sn-glycero-3-phosphoethanolamine + S-adenosyl-L-methionine = 1-hexadecanoyl-2-(4Z,7Z,10Z,13Z,16Z,19Z-docosahexaenoyl)-sn-glycero-3-phospho-N-methylethanolamine + S-adenosyl-L-homocysteine + H(+) [RHEA:70763]
  1,2-di-(9Z-octadecenoyl)-sn-glycero-3-phospho-N-methylethanolamine + S-adenosyl-L-methionine = 1,2-di-(9Z-octadecenoyl)-sn-glycero-3-phospho-N,N-dimethylethanolamine + S-adenosyl-L-homocysteine + H(+) [RHEA:46112]
  1,2-di-(9Z,12Z,15Z-octadecatrienoyl)-sn-glycero-3-phosphoethanolamine + S-adenosyl-L-methionine = 1,2-di-(9Z,12Z,15Z-octadecatrienoyl)-sn-glycero-3-phospho-N-methylethanolamine + S-adenosyl-L-homocysteine + H(+) [RHEA:70751]
  1,2-di-(9Z-octadecenoyl)-sn-glycero-3-phospho-N,N-dimethylethanolamine + S-adenosyl-L-methionine = 1,2-di-(9Z-octadecenoyl)-sn-glycero-3-phosphocholine + S-adenosyl-L-homocysteine + H(+) [RHEA:70623]
  1,2-di-(9Z,12Z,15Z-octadecatrienoyl)-sn-glycero-3-phospho-N-methylethanolamine + S-adenosyl-L-methionine = 1,2-di-(9Z,12Z,15Z-octadecatrienoyl)-sn-glycero-3-phospho-N,N-dimethylethanolamine + S-adenosyl-L-homocysteine + H(+) [RHEA:70755]
  1-hexadecanoyl-2-(4Z,7Z,10Z,13Z,16Z,19Z-docosahexaenoyl)-sn-glycero-3-phospho-N,N-dimethylethanolamine + S-adenosyl-L-methionine = 1-hexadecanoyl-2-(4Z,7Z,10Z,13Z,16Z,19Z-docosahexaenoyl)-sn-glycero-3-phosphocholine + S-adenosyl-L-homocysteine + H(+) [RHEA:70771]
  1,2-di-(9Z,12Z-octadecadienoyl)-sn-glycero-3-phospho-N-methylethanolamine + S-adenosyl-L-methionine = 1,2-di-(9Z,12Z-octadecadienoyl)-sn-glycero-3-phospho-N,N-dimethylethanolamine + S-adenosyl-L-homocysteine + H(+) [RHEA:70743]

Pathway: phosphatidylcholine biosynthesis (phospholipid metabolism) in Lipotes vexillifer.
